# alpha-Linolenic acid metabolism - Pseudaeromonas aegiceratis
KEGG pathway pagi00592
Organism: Pseudaeromonas aegiceratis (Prokaryotes > Bacteria > other Gammaproteobacteria > Pseudaeromonas)
Genes are placed on KEGG's reference pathway by orthology. The organism may not use every step.
Class: Metabolism > Lipid metabolism

[Reactions]
3-Oxo-OPC8-CoA => OPC6-CoA. OPC6-CoA + Acetyl-CoA <=> CoA + 3-Oxo-OPC8-CoA (R07891, EC 2.3.1.16). Catalysed by acetyl-CoA acyltransferase: fadA (ABHF91_00090), fadI (ABHF91_09825).
3-Oxo-OPC6-CoA => OPC4-CoA. OPC4-CoA + Acetyl-CoA <=> CoA + 3-Oxo-OPC6-CoA (R07895, EC 2.3.1.16). Catalysed by acetyl-CoA acyltransferase: fadA, fadI.
3-Oxo-OPC4-CoA => (+)-7-Isojasmonic acid CoA. (+)-7-Isojasmonic acid CoA + Acetyl-CoA <=> CoA + 3-Oxo-OPC4-CoA (R07899, EC 2.3.1.16). Catalysed by acetyl-CoA acyltransferase: fadA, fadI.
